MapMan bin: Photosynthesis > photophosphorylation > photosystem II > photosynthetic acclimation > non-photochemical quenching (NPQ) > qH-type antenna quenching
Species: Citrus clementina
Database: MapMan bin assignment (PLAZA 5.0)
Identifier: 1.1.1.5.3.2
Parent bin: Photosynthesis > photophosphorylation > photosystem II > photosynthetic acclimation > non-photochemical quenching (NPQ)
Child terms with annotated genes: Photosynthesis > photophosphorylation > photosystem II > photosynthetic acclimation > non-photochemical quenching (NPQ) > qH-type antenna quenching > NPQ-regulatory lipocalin (LCNP) (1); Photosynthesis > photophosphorylation > photosystem II > photosynthetic acclimation > non-photochemical quenching (NPQ) > qH-type antenna quenching > NPQ-regulatory protein (ROQH1) (1)

Photosynthesis > photophosphorylation > photosystem II > photosynthetic acclimation > non-photochemical quenching (NPQ) > qH-type antenna quenching > NPQ-regulatory lipocalin (LCNP) (1):
- LOC18054300 (chloroplastic lipocalin)

Photosynthesis > photophosphorylation > photosystem II > photosynthetic acclimation > non-photochemical quenching (NPQ) > qH-type antenna quenching > NPQ-regulatory protein (ROQH1) (1):
- LOC18050542 (sanguinarine reductase)
